1-deoxy-D-xylulose 5-phosphate biosynthesis in Syntrophomonas zehnderi OL-4

Class: Metabolic intermediate biosynthesis. Proteins placed by automatic annotation (unreviewed entries).

Sub-pathway: 1-deoxy-D-xylulose 5-phosphate from D-glyceraldehyde 3-phosphate and pyruvate
Step 1 of 1: 1-deoxy-D-xylulose-5-phosphate synthase (EC 2.2.1.7). Genes: dxs (1330, A0A0E4C8K2)
  D-glyceraldehyde 3-phosphate + pyruvate + H(+) = 1-deoxy-D-xylulose 5-phosphate + CO2 [RHEA:12605]
